Riboflavin biosynthesis in Glaucomycena venus

Class: Cofactor biosynthesis. Proteins placed by automatic annotation (unreviewed entries).

Sub-pathway: riboflavin from 2-hydroxy-3-oxobutyl phosphate and 5-amino-6-(D-ribitylamino)uracil
Step 1 of 2: 6,7-dimethyl-8-ribityllumazine synthase (EC 2.5.1.78). Genes: MVEN_02015900 (A0A8H6XC82), MVEN_02015800 (A0A8H6XC87)
  (2S)-2-hydroxy-3-oxobutyl phosphate + 5-amino-6-(D-ribitylamino)uracil = 6,7-dimethyl-8-(1-D-ribityl)lumazine + phosphate + 2 H2O + H(+) [RHEA:26152]
